Tricarboxylic acid cycle in Pseudohongiella acticola

Class: Carbohydrate metabolism. Proteins placed by automatic annotation (unreviewed entries).

Sub-pathway: isocitrate from oxaloacetate
Step 1 of 2: citrate synthase (unknown stereospecificity) (EC 2.3.3.16); citrate (Si)-synthase (EC 2.3.3.1). Genes: PHACT_00845 (A0A1E8CHY0)
  oxaloacetate + acetyl-CoA + H2O = citrate + CoA + H(+) [RHEA:16845]
Step 1 of 2: citrate synthase (unknown stereospecificity) (EC 2.3.3.16); citrate (Si)-synthase (EC 2.3.3.1); 2-methylcitrate synthase (EC 2.3.3.5). Genes: PHACT_02470 (A0A1E8CIA7)
  oxaloacetate + acetyl-CoA + H2O = citrate + CoA + H(+) [RHEA:16845]
  propanoyl-CoA + oxaloacetate + H2O = (2S,3S)-2-methylcitrate + CoA + H(+) [RHEA:23780]
Step 2 of 2: aconitate hydratase (EC 4.2.1.3); 2-methylisocitrate dehydratase (EC 4.2.1.99). Genes: PHACT_13195 (A0A1E8CGG4), PHACT_03865 (A0A1E8CIZ8)
  citrate = D-threo-isocitrate [RHEA:10336]
  (2S,3R)-3-hydroxybutane-1,2,3-tricarboxylate = 2-methyl-cis-aconitate + H2O [RHEA:17941]

Sub-pathway: succinate from succinyl-CoA (ligase route)
Step 1 of 1: succinate--CoA ligase (ADP-forming) (EC 6.2.1.5); succinate--CoA ligase (GDP-forming) (EC 6.2.1.4). Genes: sucD (PHACT_00890, A0A1E8CHI2), sucC (PHACT_00885, A0A1E8CHW0)
  succinate + ATP + CoA = succinyl-CoA + ADP + phosphate [RHEA:17661]
  GTP + succinate + CoA = succinyl-CoA + GDP + phosphate [RHEA:22120]

Sub-pathway: fumarate from succinate (eukaryal route)
Step 1 of 1: succinate dehydrogenase (EC 1.3.5.1). Genes: PHACT_00860 (A0A1E8CHC6)
  a quinone + succinate = fumarate + a quinol [RHEA:40523]

Sub-pathway: (S)-malate from fumarate
Step 1 of 1: fumarate hydratase (EC 4.2.1.2). Genes: fumC (PHACT_03860, A0A1E8CJD8)
  (S)-malate = fumarate + H2O [RHEA:12460]

Not placed at a step:
Other members. Genes: PHACT_00855 (A0A1E8CHJ6)
